A KEGG organism pathway
Organism: Lacipirellula parvula (Prokaryotes > Bacteria > Planctomycetota > Lacipirellula)
Projected from a reference pathway through KEGG orthologs, so not all of it need apply to this organism.

Reactions:
- 4-Aminobutanoate <=> Succinate semialdehyde. 4-Aminobutanoate + 2-Oxoglutarate <=> Succinate semialdehyde + L-Glutamate (R01648, EC 2.6.1.19). Catalysed by 4-aminobutyrate aminotransferase / (S)-3-amino-2-methylpropionate transaminase / 5-aminovalerate transaminase: PLANPX_2916.
- L-Glutamate <=> Ammonia + 2-Oxoglutarate. L-Glutamate + NAD+ + H2O <=> 2-Oxoglutarate + Ammonia + NADH + H+ (R00243, EC 1.4.1.3). Catalysed by glutamate dehydrogenase (NAD(P)+): PLANPX_0858, PLANPX_3669.
- L-Glutamate <=> Ammonia + 2-Oxoglutarate. L-Glutamate + NADP+ + H2O <=> 2-Oxoglutarate + Ammonia + NADPH + H+ (R00248, EC 1.4.1.13, 1.4.1.3). Catalysed by glutamate dehydrogenase (NAD(P)+): PLANPX_0858, PLANPX_3669; glutamate synthase (NADPH) large chain: PLANPX_0133; glutamate synthase (NADPH) small chain: PLANPX_0135.
- L-Glutamine + 2-Oxoglutarate => L-Glutamate. 2 L-Glutamate + NADP+ <=> L-Glutamine + 2-Oxoglutarate + NADPH + H+ (R00114, EC 1.4.1.13). Catalysed by glutamate synthase (NADPH) large chain: PLANPX_0133; glutamate synthase (NADPH) small chain: PLANPX_0135.
- L-Glutamate => L-Glutamine. ATP + L-Glutamate + Ammonia <=> ADP + Orthophosphate + L-Glutamine (R00253, EC 6.3.1.2). Catalysed by glutamine synthetase: PLANPX_0328, PLANPX_0329.
- L-Glutamine => Ammonia + L-Glutamate. L-Glutamine + H2O <=> L-Glutamate + Ammonia (R00256, EC 3.5.1.2, 6.3.5.5). Catalysed by glutaminase: PLANPX_4255; carbamoyl-phosphate synthase large subunit: PLANPX_6105; carbamoyl-phosphate synthase small subunit: PLANPX_1338; phosphoribosylformylglycinamidine synthase subunit PurQ / glutaminase: PLANPX_0880.
- L-Glutamine => Carbamoyl phosphate. 2 ATP + L-Glutamine + HCO3- + H2O <=> 2 ADP + Orthophosphate + L-Glutamate + Carbamoyl phosphate (R00575, EC 6.3.5.5). Catalysed by carbamoyl-phosphate synthase large subunit: PLANPX_6105; carbamoyl-phosphate synthase small subunit: PLANPX_1338.
- L-Glutamine => D-Glucosamine 6-phosphate. L-Glutamine + D-Fructose 6-phosphate <=> L-Glutamate + D-Glucosamine 6-phosphate (R00768, EC 2.6.1.16). Catalysed by glutamine---fructose-6-phosphate transaminase (isomerizing): PLANPX_1434.
- L-Glutamine => 5-Phosphoribosylamine. 5-Phosphoribosylamine + Diphosphate + L-Glutamate <=> L-Glutamine + 5-Phospho-alpha-D-ribose 1-diphosphate + H2O (R01072, EC 2.4.2.14). Catalysed by amidophosphoribosyltransferase: PLANPX_4151.
- (S)-1-Pyrroline-5-carboxylate <=> L-Glutamate. (S)-1-Pyrroline-5-carboxylate + NAD+ + 2 H2O <=> L-Glutamate + NADH + H+ (R00707, EC 1.2.1.88). Catalysed by RHH-type transcriptional regulator, proline utilization regulon repressor / proline dehydrogenase / delta 1-pyrroline-5-carboxylate dehydrogenase: PLANPX_0008.
- (S)-1-Pyrroline-5-carboxylate <=> L-Glutamate. (S)-1-Pyrroline-5-carboxylate + NADP+ + 2 H2O <=> L-Glutamate + NADPH + H+ (R00708, EC 1.2.1.88). Catalysed by RHH-type transcriptional regulator, proline utilization regulon repressor / proline dehydrogenase / delta 1-pyrroline-5-carboxylate dehydrogenase: PLANPX_0008.
- Pyruvate => L-Alanine. L-Alanine + NAD+ + H2O <=> Pyruvate + Ammonia + NADH + H+ (R00396, EC 1.4.1.1). Catalysed by alanine dehydrogenase: PLANPX_0317.
- L-Alanine => Pyruvate. L-Alanine + Glyoxylate <=> Pyruvate + Glycine (R00369, EC 2.6.1.44). Catalysed by alanine-glyoxylate transaminase / (R)-3-amino-2-methylpropionate-pyruvate transaminase: PLANPX_2066; alanine-glyoxylate transaminase / serine-glyoxylate transaminase / serine-pyruvate transaminase: PLANPX_1429.
- L-Aspartate <=> Oxaloacetate. L-Aspartate + 2-Oxoglutarate <=> Oxaloacetate + L-Glutamate (R00355, EC 2.6.1.1). Catalysed by aspartate aminotransferase: PLANPX_5791.
- L-Aspartate => Oxaloacetate. L-Aspartate + H2O + Oxygen <=> Oxaloacetate + Ammonia + Hydrogen peroxide (R00357, EC 1.4.3.16). Catalysed by L-aspartate oxidase: PLANPX_5136.
- L-Asparagine => L-Aspartate. L-Asparagine + H2O <=> L-Aspartate + Ammonia (R00485, EC 3.5.1.1). Catalysed by L-asparaginase / beta-aspartyl-peptidase: PLANPX_2483.
- L-Aspartate => N6-(1,2-Dicarboxyethyl)-AMP. GTP + IMP + L-Aspartate <=> GDP + Orthophosphate + N6-(1,2-Dicarboxyethyl)-AMP (R01135, EC 6.3.4.4). Catalysed by adenylosuccinate synthase: PLANPX_1344.
- N6-(1,2-Dicarboxyethyl)-AMP => Fumarate. N6-(1,2-Dicarboxyethyl)-AMP <=> Fumarate + AMP (R01083, EC 4.3.2.2). Catalysed by adenylosuccinate lyase: PLANPX_4711.
- L-Aspartate => N-Carbamoyl-L-aspartate. Carbamoyl phosphate + L-Aspartate <=> Orthophosphate + N-Carbamoyl-L-aspartate (R01397, EC 2.1.3.2). Catalysed by aspartate carbamoyltransferase catalytic subunit: PLANPX_3656.
- L-Aspartate => N-(L-Arginino)succinate. ATP + L-Citrulline + L-Aspartate <=> AMP + Diphosphate + N-(L-Arginino)succinate (R01954, EC 6.3.4.5). Catalysed by argininosuccinate synthase: PLANPX_3651.
- N-(L-Arginino)succinate => Fumarate. N-(L-Arginino)succinate <=> Fumarate + L-Arginine (R01086, EC 4.3.2.1). Catalysed by argininosuccinate lyase: PLANPX_6128.

This pathway is Alanine, aspartate and glutamate metabolism - Lacipirellula parvula.
KEGG pathway lpav00250
Class: Metabolism > Amino acid metabolism
